L-leucine biosynthesis in Saccharomonospora azurea NA-128

Class: Amino-acid biosynthesis. Proteins placed by automatic annotation (unreviewed entries).

Sub-pathway: L-leucine from 3-methyl-2-oxobutanoate
Step 1 of 4: 2-isopropylmalate synthase (EC 2.3.3.13). Genes: leuA (SacazDRAFT_02406, H8G6L0)
  3-methyl-2-oxobutanoate + acetyl-CoA + H2O = (2S)-2-isopropylmalate + CoA + H(+) [RHEA:21524]
Step 2 of 4: 3-isopropylmalate dehydratase (EC 4.2.1.33). Genes: leuC (SacazDRAFT_03745, H8GAE0), leuD (SacazDRAFT_03746, H8GAE1)
  (2R,3S)-3-isopropylmalate = (2S)-2-isopropylmalate [RHEA:32287]
Step 3 of 4: 3-isopropylmalate dehydrogenase (EC 1.1.1.85). Genes: leuB (SacazDRAFT_03734, H8G9U3)
  (2R,3S)-3-isopropylmalate + NAD(+) = 4-methyl-2-oxopentanoate + CO2 + NADH [RHEA:32271]
Step 4 of 4: branched-chain-amino-acid transaminase (EC 2.6.1.42). Genes: SacazDRAFT_03916 (H8GC04)
  L-isoleucine + 2-oxoglutarate = (S)-3-methyl-2-oxopentanoate + L-glutamate [RHEA:24801]
  L-leucine + 2-oxoglutarate = 4-methyl-2-oxopentanoate + L-glutamate [RHEA:18321]
  L-valine + 2-oxoglutarate = 3-methyl-2-oxobutanoate + L-glutamate [RHEA:24813]
